Pathway: RNA degradation - Cellulomonas wangleii
KEGG pathway cwan03018
Organism: Cellulomonas wangleii (Prokaryotes > Bacteria > Actinomycetota > Cellulomonas)
Projected from a reference pathway through KEGG orthologs, so not all of it need apply to this organism.
Class: Genetic Information Processing > Folding, sorting and degradation

## Genes
  KG103_11540: ribonuclease E/G [K08300; EC 3.1.26.12]
  eno (KG103_04785): phosphopyruvate hydratase [K01689; EC 4.2.1.11]
  KG103_07645: polyribonucleotide nucleotidyltransferase [K00962; EC 2.7.7.8]
  KG103_09605: DEAD/DEAH box helicase [K05592; EC 5.6.2.7]
  KG103_06410: RecQ family ATP-dependent DNA helicase [K03654; EC 5.6.2.4]
  KG103_08100: RecQ family ATP-dependent DNA helicase [K03654; EC 5.6.2.4]
  recQ (KG103_15195): DNA helicase RecQ [K03654; EC 5.6.2.4]
  rho (KG103_05530): transcription termination factor Rho [K03628]
  rny (KG103_07795): ribonuclease Y [K18682; EC 3.1.-.-]
  KG103_07705: ribonuclease J [K12574; EC 3.1.-.-]
  dnaK (KG103_02270): molecular chaperone DnaK [K04043]
  groL (KG103_03545): chaperonin GroEL [K04077; EC 5.6.1.7]
  KG103_14260: RNA degradosome polyphosphate kinase [K00937; EC 2.7.4.1]
  KG103_18595: CCA tRNA nucleotidyltransferase [K00974; EC 2.7.7.72, 3.1.3.-, 3.1.4.-]
